EMBL GEMs Lactobacillus parafarraginis DSM 18390 JCM 14109: Tyrosine, Tryptophan, and Phenylalanine Metabolism
Organism: Lactobacillus parafarraginis DSM 18390 JCM 14109
19 reactions and 16 genes.
The model file names no subsystems; reactions are grouped by the subsystem or pathway that their identifiers have in BiGG, VMH, KEGG or MetaCyc, so a group may be only a fragment of its pathway.

reaction | equation | compartment | EC | gene rule | PMID
DDPA: 3-deoxy-D-arabino-heptulosonate 7-phosphate synthetase | D-Erythrose 4-phosphate + H2O + Phosphoenolpyruvate => 2-Dehydro-3-deoxy-D-arabino-heptonate 7-phosphate + Phosphate | cytosol | 2.5.1.54 | WP_054732844.1 | -
DHQS: 3-dehydroquinate synthase | 2-Dehydro-3-deoxy-D-arabino-heptonate 7-phosphate => 3-Dehydroquinate + Phosphate | cytosol | 4.2.3.4 | - | -
DHQTi: 3-dehydroquinate dehydratase, irreversible | 3-Dehydroquinate => 3-Dehydroshikimate + H2O | cytosol | 4.2.1.10 | WP_082402638.1 | -
SHK3Dr: Shikimate dehydrogenase | 3-Dehydroshikimate + H+ + Nicotinamide adenine dinucleotide phosphate - reduced <=> Nicotinamide adenine dinucleotide phosphate + Shikimate | cytosol | 1.1.1.282 | WP_054735271.1 | -
SHKK: Shikimate kinase | ATP + Shikimate => ADP + H+ + Shikimate 5-phosphate | cytosol | 2.7.1.71 | WP_054734623.1 | -
PSCVT: 3-phosphoshikimate 1-carboxyvinyltransferase | Phosphoenolpyruvate + Shikimate 5-phosphate <=> 5-O-(1-Carboxyvinyl)-3-phosphoshikimate + Phosphate | cytosol | 2.5.1.19 | WP_054734629.1 | -
CHORS: Chorismate synthase | 5-O-(1-Carboxyvinyl)-3-phosphoshikimate => Chorismate + Phosphate | cytosol | 4.2.3.5 | - | -
ANS: Anthranilate synthase | Chorismate + L-Glutamine => Anthranilate + L-Glutamate + H+ + Pyruvate | cytosol | 4.1.3.27 | WP_054732823.1 | -
ANPRT: Anthranilate phosphoribosyltransferase | Anthranilate + 5-Phospho-alpha-D-ribose 1-diphosphate => Diphosphate + N-(5-Phospho-D-ribosyl)anthranilate | cytosol | 2.4.2.18 | WP_054735318.1 | -
PRAIi: Phosphoribosylanthranilate isomerase (irreversible) | N-(5-Phospho-D-ribosyl)anthranilate => 1-(2-Carboxyphenylamino)-1-deoxy-D-ribulose 5-phosphate | cytosol | 5.3.1.24 | WP_054735341.1 | -
IGPS: Indole-3-glycerol-phosphate synthase | 1-(2-Carboxyphenylamino)-1-deoxy-D-ribulose 5-phosphate + H+ => C'-(3-Indolyl)-glycerol 3-phosphate + CO2 + H2O | cytosol | 4.1.1.48 | - | -
TRPS1: Tryptophan synthase (indoleglycerol phosphate) | C'-(3-Indolyl)-glycerol 3-phosphate + L-Serine => Glyceraldehyde 3-phosphate + H2O + L-Tryptophan | cytosol | 4.2.1.20 | WP_054735320.1 and WP_054735323.1 | -
TRPS3: Tryptophan synthase (indoleglycerol phosphate) | C'-(3-Indolyl)-glycerol 3-phosphate => Glyceraldehyde 3-phosphate + Indole | cytosol | 4.2.1.20 | WP_054735323.1 | -
TRPS2: Tryptophan synthase (indole) | Indole + L-Serine => H2O + L-Tryptophan | cytosol | 4.2.1.20 | WP_054735320.1 | -
PHETA1: Phenylalanine transaminase | 2-Oxoglutarate + L-Phenylalanine <=> L-Glutamate + Phenylpyruvate | cytosol | 2.6.1.9 | WP_054733432.1 or WP_054735245.1 | -
TYRTA: Tyrosine transaminase | 2-Oxoglutarate + L-Tyrosine <=> 3-(4-Hydroxyphenyl)pyruvate + L-Glutamate | cytosol | 2.6.1.1, 2.6.1.5, 2.6.1.57 | WP_054733432.1 or WP_054735245.1 | -
CHORM: Chorismate mutase | Chorismate => Prephenate | cytosol | 5.4.99.5 | WP_008212229.1 or WP_054732844.1 or WP_054734633.1 | -
PPND: Prephenate dehydrogenase | Nicotinamide adenine dinucleotide + Prephenate => 3-(4-Hydroxyphenyl)pyruvate + CO2 + Nicotinamide adenine dinucleotide - reduced | cytosol | 1.3.1.12 | WP_054734626.1 | -
PPNDH: Prephenate dehydratase | H+ + Prephenate => CO2 + H2O + Phenylpyruvate | cytosol | 4.2.1.91 | WP_054733879.1 or WP_054734633.1 | -

Genes: WP_054735318.1, WP_054732823.1, WP_008212229.1, WP_054732844.1, WP_054734633.1, WP_082402638.1, WP_054733432.1, WP_054735245.1, WP_054734626.1, WP_054733879.1, WP_054735341.1, WP_054734629.1, WP_054735271.1, WP_054734623.1, WP_054735320.1, WP_054735323.1